Organism: Rattus norvegicus (translated from human by orthology)
Evidence: text mining, prediction, high-throughput screens or automatic expansion of pathway diagrams; not curated as such by hand

Text-mined or predicted regulation:
1. A0A8I6GCP2 acts on [this gene product] [NetworKIN; PMID 17570479]
2. Csnk2a2 acts on [this gene product] [NetworKIN; PMID 17570479]
3. Myc (Myc proto-oncogene protein) induces transcription of [this gene product] [ExTRI; PMID 1508191, 17512931]
4. Nfkb1 induces transcription of [this gene product] [ExTRI, GEREDB, RegNetwork, TRED, DoRothEA confidence D; PMID 10834938, 14976147]
5. A0A8I6APA0 induces transcription of [this gene product] [ExTRI; PMID 12954634]
6. Bcl6 represses transcription of [this gene product] [GEREDB; PMID 12944904]
7. Ddit3 induces transcription of [this gene product] [ExTRI, GEREDB; PMID 12082616]
8. Esr1 represses transcription of [this gene product] [GEREDB; PMID 11682624]
9. Esr2 represses transcription of [this gene product] [GEREDB; PMID 11682624]
10. Fos (Protein c-Fos) induces transcription of [this gene product] [ExTRI; PMID 9195960]
11. Hnf4a induces transcription of [this gene product] [ExTRI, PAZAR, DoRothEA confidence D; PMID 16584384]
12. Id4 induces transcription of [this gene product] [ExTRI; PMID 14633621]
13. Nr0b2 (Nuclear receptor subfamily 0 group B member 2) induces transcription of [this gene product] [ExTRI; PMID 12060651]
14. Nrg1 induces transcription of [this gene product] [ExTRI; PMID 15534001]
15. Ppara (Peroxisome proliferator-activated receptor alpha) represses transcription of [this gene product] [GEREDB; PMID 12869640]
16. Tp53 (Cellular tumor antigen p53) induces transcription of [this gene product] [ExTRI; PMID 9806359]
17. Tp63 (Tumor protein 63) induces transcription of [this gene product] [ExTRI; PMID 22777354]
18. Zfp335 induces transcription of [this gene product] [ExTRI; PMID 12522100]
19. Transcription factors without a cited paper, each regulates transcription of [this gene product]: Ets1 [RegNetwork, TRED, DoRothEA confidence D]

Target: A6KU20
Identifier: A6KU20